Organism: Labeo rohita. Proteins placed by automatic annotation (unreviewed entries).

Sub-pathway: L-arginine from L-ornithine and carbamoyl phosphate
Step 2 of 3: argininosuccinate synthase (EC 6.3.4.5). Genes: ROHU_022663 (A0A498MVZ3)
  L-citrulline + L-aspartate + ATP = 2-(N(omega)-L-arginino)succinate + AMP + diphosphate + H(+) [RHEA:10932]

Pathway: L-arginine biosynthesis (amino-acid biosynthesis) in Labeo rohita.
